Pathway: Glycosphingolipid biosynthesis - globo and isoglobo series - Aphis gossypii (cotton aphid)
KEGG pathway ags00603
Organism: Aphis gossypii (cotton aphid) (Eukaryotes > Animals > Insects > other Insecta)
The steps and any description are KEGG's general ones. This genome's genes are matched to them by orthology.
Class: Metabolism > Glycan biosynthesis and metabolism

Reactions:
- Lactosylceramide => Globotriaosylceramide. UDP-D-galactose + Lactosylceramide <=> UDP + Globotriaosylceramide (R05960, EC 2.4.1.228). Catalysed by lactosylceramide 4-alpha-galactosyltransferase: 114120620.
- Globoside => Globotriaosylceramide. H2O + Globoside <=> N-Acetyl-D-galactosamine + Globotriaosylceramide (R05963, EC 3.2.1.52). Catalysed by hexosaminidase: 114120177, 114130711, 114130713, 114131469.
- Forssman antigen => Globoside. H2O + Forssman antigen <=> N-Acetyl-D-galactosamine + Globoside (R05966, EC 3.2.1.49). Catalysed by alpha-N-acetylgalactosaminidase: 114123152, 114129670, 114129775.
- Globoside => IV4-alpha-Gal-Gb4Cer. UDP-D-galactose + Globoside <=> UDP + IV4-alpha-Gal-Gb4Cer (R11376, EC 2.4.1.228). Catalysed by lactosylceramide 4-alpha-galactosyltransferase: 114120620.
- NORint => NOR2 antigen. UDP-D-galactose + NORint <=> UDP + NOR2 antigen (R11377, EC 2.4.1.228). Catalysed by lactosylceramide 4-alpha-galactosyltransferase: 114120620.
